Siroheme biosynthesis in Bradyrhizobium diazoefficiens USDA 110

Class: Porphyrin-containing compound metabolism. Proteins placed by automatic annotation (unreviewed entries).

Sub-pathway: sirohydrochlorin from precorrin-2
Step 1 of 1: precorrin-2 dehydrogenase (EC 1.3.1.76). Genes: blr1477 (Q89UE0)
  precorrin-2 + NAD(+) = sirohydrochlorin + NADH + 2 H(+) [RHEA:15613]

Not placed at a step:
Other members. Genes: cobA (Q89Q57)
